Organism: Allium sativum
Source: MapMan bin assignment (PLAZA 5.0)

Regulation (31):
Asa0G00477 Asa0G02011 Asa2G07042 Asa2G07269 Asa3G00122 Asa3G00451 Asa3G00452 Asa3G00461 Asa4G02141 Asa4G04780 Asa4G06296 Asa4G06476 Asa5G00827 Asa6G00676 Asa6G01433 Asa6G01436 Asa6G01451 Asa6G02369 Asa6G05944 Asa6G06417 Asa6G06736 Asa7G03869 Asa7G04552 Asa7G06103 Asa7G07738
Asa8G02446 Asa8G03956 Asa8G04030 Asa8G04333 Asa8G04338 Asa8G05208

Chelation-based strategy (18):
Asa2G00911, Asa4G01515, Asa4G04279, Asa2G00909, Asa1G03760, Asa5G03600, Asa7G03297, Asa4G04299, Asa5G01655, Asa2G03705, Asa1G03761, Asa7G01734, Asa4G01514, Asa1G03763, Asa1G03766, Asa2G07010, Asa1G03759, Asa6G02133

Storage (17):
Asa0G00415 Asa0G03026 Asa0G03401 Asa1G00869 Asa3G02197 Asa3G02200 Asa5G03580 Asa5G03750 Asa6G03198 Asa6G05297 Asa6G05536 Asa7G05448 Asa7G05569 Asa7G05570 Asa7G06272 Asa7G07722 Asa8G05881

Long-distance transport (10):
Asa1G02804 Asa1G02813 Asa2G02257 Asa2G06382 Asa2G06386 Asa5G03172 Asa6G04715 Asa6G04716 Asa7G03892 Asa8G01172

MapMan bin: Nutrient uptake > metal homeostasis > iron
Identifier: 25.4.2
Parent bin: Nutrient uptake > metal homeostasis
Child terms with annotated genes: Nutrient uptake > metal homeostasis > iron > regulation (31); Nutrient uptake > metal homeostasis > iron > chelation-based strategy uptake (18); Nutrient uptake > metal homeostasis > iron > iron storage (17); Nutrient uptake > metal homeostasis > iron > long-distance iron transport (10)
